MapMan bin: Vesicle trafficking > post-Golgi trafficking > vesicle tethering > RAB-GTPase membrane association > RAB-GTPase GDP-dissociation inhibitor (RAB-GDI)
Species: Durio zibethinus
Database: MapMan bin assignment (PLAZA 5.0)
Identifier: 22.3.4.4.2
Parent bin: Vesicle trafficking > post-Golgi trafficking > vesicle tethering > RAB-GTPase membrane association

Genes assigned to this bin (3):
- Duzib093G2054
- Duzib248G0206
- Duzib132G1018
